# RNA biosynthesis > transcriptional regulation > Homeobox  transcription factor superfamily > transcription factor (BEL)

Organism: Citrus clementina
Source: MapMan bin assignment (PLAZA 5.0)

Genes assigned to this bin (12):
Ciclev10003905m.g LOC18033913 LOC18034446 LOC18034978 LOC18037198 LOC18039203 LOC18039706 LOC18041719 LOC18042164 LOC18044714 LOC18046176 LOC18054397

Identifier: 15.5.3.5
Parent bin: RNA biosynthesis > transcriptional regulation > Homeobox  transcription factor superfamily
